Glyoxylate and dicarboxylate metabolism in Tannerella forsythia ATCC 43037
Subsystem of AGORA2 Tannerella forsythia ATCC 43037, a genome-scale metabolic model of Tannerella forsythia ATCC 43037, version 2.01. It holds 4 reactions and 3 genes.

1. Glycolate dehydrogenase (NAD) (GLYCLTDx), EC 1.1.1.26
   glyoxylate + H+ + NADH -> glycolate + NAD+  (cytosol)
   Genes: (g.26084.CDS.638 and g.26084.CDS.638) or g.26084.CDS.638

2. Glycolate Dehydrogenase (NADP) (GLYCLTDy), EC 1.1.1.79
   glyoxylate + H+ + NADPH -> glycolate + NADP+  (cytosol)
   Genes: g.26084.CDS.638 and g.26084.CDS.638

3. hydroxypyruvate isomerase (HPYRI), EC 5.3.1.22
   3-hydroxypyruvate <-> 2-Hydroxy-3-oxopropanoate  (cytosol)
   Genes: g.26084.CDS.2252

4. Phosphoglycolate Phosphatase (PGLYCP), EC 3.1.3.18
   2-phosphonatoglycolate(3-) + H2O -> glycolate + phosphate  (cytosol)
   Genes: g.26084.CDS.347

Genes: g.26084.CDS.638, g.26084.CDS.2252, g.26084.CDS.347